L-tryptophan biosynthesis in Besnoitia besnoiti

Class: Amino-acid biosynthesis. Proteins placed by automatic annotation (unreviewed entries).

Sub-pathway: L-tryptophan from chorismate
Step 4 of 5: indole-3-glycerol-phosphate synthase (EC 4.1.1.48). Genes: BESB_033410 (A0A2A9MM83)
  1-(2-carboxyphenylamino)-1-deoxy-D-ribulose 5-phosphate + H(+) = (1S,2R)-1-C-(indol-3-yl)glycerol 3-phosphate + CO2 + H2O [RHEA:23476]
